Organism: Rattus norvegicus

Inferred computationally, by protein orthology, from the curated human pathway; names of forms and residue numbers follow that pathway's proteins.

Steps:

1. ARV1 transports CHOL from ER membrane to plasma membrane
Equation: CHOL [endoplasmic reticulum membrane] → CHOL [plasma membrane]
Enzyme or catalyst: ARV1 [endoplasmic reticulum membrane], sterol transfer activity
Where:
  CHOL = cholesterol
References, PMID: 12145310, 11063737
Follows, from another pathway: Reduction of desmosterol to cholesterol; DHCR7 reduces 7-dehydroCHOL to CHOL

Members (sub-pathways included) (27): Acat2, Arv1, Cyp51, D3ZVY0, Dhcr24, Dhcr7, Ebp, Fdft1, Fdps, Ggps1, Hmgcr, Hmgcs1, Hsd17b7, Idi1, Lbr, Lss, Msmo1, Mvd, Mvk, Nsdhl, Plpp6, Pmvk, Q5BK21, Sc5d, Sqle, Srebf1, Srebf2

Name of the pathway: Cholesterol biosynthesis
Reactome R-RNO-191273; GO: cholesterol biosynthetic process (GO:0006695)

Parent pathway: Metabolism of steroids
Child pathways:
- Zymostenol biosynthesis via lathosterol (Kandutsch-Russell pathway)
- Cholesterol biosynthesis from zymosterol (modified Kandutsch-Russell pathway)
- Cholesterol biosynthesis via desmosterol (Bloch pathway)
- Lanosterol biosynthesis

References, PMID: 11969204, 1390320, 16054061, 3524618, 12668600